Streptomycin biosynthesis in Aliivibrio sp.
Subsystem of Aliivibrio_sp__A16_bc60__testmultiplegenomes_RAST_fbamodel_SEED_model (TheMEMOLab/SalmonMicrobialGenomeAtlas_SMGA), a genome-scale metabolic model of Aliivibrio sp.. It holds 5 reactions and 1 gene.
The model file names no subsystems; reactions are grouped by the subsystem or pathway that their identifiers have in BiGG, VMH, KEGG or MetaCyc, so a group may be only a fragment of its pathway.

- H2O + Inositol 3-phosphate -> Phosphate + L-Inositol in the cytosol_0. 1D myo Inositol 3 phosphate phosphohydrolase (EC 3.1.3.25), encoded by Aliivibrio_sp._A16_bc60__testmultiplegenomes.RAST.CDS.1216.
- TTP + Glucose-1-phosphate -> PPi + dTDPglucose in the cytosol_0. dTTP:alpha-D-glucose-1-phosphate thymidylyltransferase (EC 2.7.7.24), encoded by unknown gene.
- dTDPglucose -> dTDP-4-oxo-6-deoxy-D-glucose + H2O in the cytosol_0. dTDPglucose 4,6-hydro-lyase (EC 4.2.1.46), encoded by unknown gene.
- dTDP-4-oxo-6-deoxy-D-glucose -> dTDP-4-oxo-L-rhamnose in the cytosol_0. dTDP-4-dehydro-6-deoxy-D-glucose 3,5-epimerase (EC 5.1.3.13), encoded by unknown gene.
- dTDP-4-oxo-L-rhamnose + H+ + NADPH -> NADP + dTDP-rhamnose in the cytosol_0. dTDP-6-deoxy-L-mannose:NADP+ 4-oxidoreductase (EC 1.1.1.133), encoded by unknown gene.